One subsystem of EMBL GEMs Alicyclobacillus macrosporangiidus CPP55, a genome-scale metabolic model of Alicyclobacillus macrosporangiidus CPP55: 4 reactions and 6 genes.
The model file names no subsystems; reactions are grouped by the subsystem or pathway that their identifiers have in BiGG, VMH, KEGG or MetaCyc, so a group may be only a fragment of its pathway.

- Dihydroxyacetone phosphate → Methylglyoxal + Phosphate in the cytosol. Methylglyoxal synthase (EC 4.2.3.3), encoded by WP_029420348.1 or WP_081841361.1 (can also be spontaneous).
- H+ + Methylglyoxal + NADPH → Acetol + NADP+ in the cytosol. Aldose reductase (methylglyoxal) (EC 1.1.1.-), encoded by WP_029420917.1.
- Reduced glutathione + Methylglyoxal → (R)-S-Lactoylglutathione in the cytosol. Lactoylglutathione lyase (EC 4.4.1.5), encoded by WP_029423580.1.
- H2O + (R)-S-Lactoylglutathione → Reduced glutathione + H+ + D-Lactate in the cytosol. Hydroxyacylglutathione hydrolase (EC 3.1.2.6), encoded by WP_029420750.1 or WP_029420963.1.

Genes: WP_029420917.1, WP_029420750.1, WP_029420963.1, WP_029423580.1, WP_029420348.1, WP_081841361.1

Subsystem: Methylglyoxal Metabolism